Organism: Rickettsia montanensis str. OSU 85-930. Proteins placed by automatic annotation (unreviewed entries).

Sub-pathway: phosphatidylglycerol from CDP-diacylglycerol
Step 2 of 2: phosphatidylglycerophosphatase (EC 3.1.3.27). Genes: MCI_03045 (H8KCV5)
  a 1,2-diacyl-sn-glycero-3-phospho-(1'-sn-glycero-3'-phosphate) + H2O = a 1,2-diacyl-sn-glycero-3-phospho-(1'-sn-glycerol) + phosphate [RHEA:33751]

Pathway: phosphatidylglycerol biosynthesis (phospholipid metabolism) in Rickettsia montanensis str. OSU 85-930.
